Organism: Canis lupus familiaris
Source: Rat Genome Database Pathway Ontology annotations
Evidence codes: ISO sequence orthology

Genes annotated directly (4):
- CHRM4 (cholinergic receptor muscarinic 4): ISO PMID:23841840
- GNAI2 (G protein subunit alpha i2): ISO PMID:23759942
- GNAI1 (G protein subunit alpha i1): ISO PMID:23759942
- CHRM2 (cholinergic receptor muscarinic 2): ISO PMID:23841840

Pathway: acetylcholine signaling pathway via muscarinic acetylcholine receptors engaging G alphai protein family
Acetylcholine signaling via receptor type M2 and M4 primarily engages G alphai protein family resulting in inhibition of adenylate cyclases and reduction of intracellular cAMP. The receptors are expressed in various areas of the brain and the cell membrane of effector tissues. A special feature is their role as autoreceptors at the presynapse of cholinergic neurons.
Identifier: PW:0000856
Parent terms: is a acetylcholine signaling pathway via muscarinic acetylcholine receptor
